Target: Tbc1d5
Organism: Rattus norvegicus (translated from human by orthology)
Identifier: A0A0G2K712

Regulation collected from pathway and interaction resources:
- Myc (Myc proto-oncogene protein) inhibits Tbc1d5 [SPIKE; PMID 17093053]
- A0A0G2JSI8 regulates transcription of Tbc1d5 [HTRIdb; PMID 20610535]
- Binding partners, no direction known: Ap2m1 [HINT, HPRD, IntAct, SPIKE; PMID 24603492, 16189514, 31515488, 16713569]; Atxn1 [HPRD, Lit-BM-17, SPIKE; PMID 16713569]; Gabarapl2 [HPRD, HuRI, IntAct, SPIKE; PMID 16189514, 31515488, 32296183, 16713569]; Vps29 [HINT, IntAct, Lit-BM-17, SPIKE; PMID 19531583, 20923837, 22354992, 24603492, 27827364, 33961781, 35271311, 37172566, 16713569]; Vps35 [HINT, IntAct; PMID 20923837, 24980502, 33961781, 35271311, 37172566]